KBase model GCF_000316685.1: Cysteine and methionine metabolism
Organism: Synechococcus sp. PCC 6312
12 reactions and 16 genes.
The model file names no subsystems; reactions are grouped by the subsystem or pathway that their identifiers have in BiGG, VMH, KEGG or MetaCyc, so a group may be only a fragment of its pathway.

- Acetyl-CoA + L-Serine => CoA + O-Acetyl-L-serine in the cytosol. acetyl-CoA:L-serine O-acetyltransferase (EC 2.3.1.30), encoded by SYN6312_RS12615 and SYN6312_RS12780.
- H2S + O-Acetyl-L-serine => Acetate + L-Cysteine in the cytosol. O3-acetyl-L-serine:hydrogen-sulfide 2-amino-2-carboxyethyltransferase (EC 2.5.1.47, 2.5.1.65), encoded by (SYN6312_RS01640 and SYN6312_RS12610) or SYN6312_RS10835.
- Phosphate + 5-Methylthioadenosine <=> Adenine + methylthioribose-1-phosphate in the cytosol. S-methyl-5'-thioadenosine:phosphate S-methyl-5-thio-alpha-D-ribosyl-transferase (EC 2.4.2.28), encoded by SYN6312_RS14225.
- methylthioribose-1-phosphate <=> methylthioribulose-1-phosphate in the cytosol. 5-Methylthio-5-deoxy-D-ribose-1-phosphate ketol-isomerase (EC 5.3.1.23), encoded by SYN6312_RS10625.
- H2S + O-Succinyl-L-homoserine => Succinate + Homocysteine in the cytosol. O4-succinyl-L-homoserine:hydrogen sulfide S-(3-amino-3-carboxypropyl)transferase (EC 2.5.1.-, 2.5.1.48), encoded by SYN6312_RS10465.
- Homocysteine + 5-Methyltetrahydrofolate <=> L-Methionine + Tetrahydrofolate in the cytosol. 5-Methyltetrahydrofolate:L-homocysteine S-methyltransferase (EC 2.1.1.13), encoded by SYN6312_RS11740.
- H2O + ATP + L-Methionine => Phosphate + PPi + S-Adenosyl-L-methionine + H+ in the cytosol. ATP:L-methionine S-adenosyltransferase (EC 2.5.1.6), encoded by SYN6312_RS09635.
- H2O + L-Methionine + trdox <=> L-Methionine S-oxide + trdrd in the cytosol. L-methionine:oxidized-thioredoxin S-oxidoreductase (EC 1.8.4.13, 1.8.4.14), encoded by SYN6312_RS15275 and SYN6312_RS14805.
- H2S2O3 + O-Acetyl-L-homoserine + trdrd => Acetate + H+ + Sulfite + Homocysteine + trdox in the cytosol. O-acetyl-L-homoserine acetate-lyase (L-homocysteine forming), encoded by SYN6312_RS01035 and SYN6312_RS10465.
- H2O + S-Adenosyl-homocysteine <=> Homocysteine + Adenosine in the cytosol. S-Adenosyl-L-homocysteine hydrolase (EC 3.3.1.1), encoded by SYN6312_RS02145.
- Acetyl-CoA + L-Homoserine => CoA + O-Acetyl-L-homoserine in the cytosol. Acetyl-CoA:L-homoserine O-acetyltransferase (EC 2.3.1.31), encoded by SYN6312_RS16080 and SYN6312_RS10460.
- H2S + O-Acetyl-L-homoserine => Acetate + Homocysteine in the cytosol. O-acetyl-L-homoserine:hydrogen sulfide S-(3-amino-3-carboxypropyl)transferase (EC 2.5.1.49, 4.2.99.10), encoded by SYN6312_RS01035 and SYN6312_RS10465.